Organism: Aspergillus fumigatiaffinis. Proteins placed by automatic annotation (unreviewed entries).

Sub-pathway: isopentenyl diphosphate from (R)-mevalonate
Step 1 of 3: mevalonate kinase (EC 2.7.1.36). Genes: CNMCM6805_007087 (A0A8H4GVP9)
  (R)-mevalonate + ATP = (R)-5-phosphomevalonate + ADP + H(+) [RHEA:17065]
Step 2 of 3: phosphomevalonate kinase (EC 2.7.4.2). Genes: CNMCM6805_003907 (A0A8H4MEE5)
  (R)-5-phosphomevalonate + ATP = (R)-5-diphosphomevalonate + ADP [RHEA:16341]
Step 3 of 3: diphosphomevalonate decarboxylase (EC 4.1.1.33). Genes: CNMCM6805_009148 (A0A8H4GIZ1)
  (R)-5-diphosphomevalonate + ATP = isopentenyl diphosphate + ADP + CO2 + phosphate [RHEA:23732]

Not placed at a step:
Other members. Genes: CNMCM6805_001849 (A0A8H4GUK8)

Pathway: isopentenyl diphosphate biosynthesis via mevalonate pathway (isoprenoid biosynthesis) in Aspergillus fumigatiaffinis.
